# Flagellar assembly - Stenotrophomonas sp. KCTC 12332
KEGG pathway stek02040
Organism: Stenotrophomonas sp. KCTC 12332 (Prokaryotes > Bacteria > other Gammaproteobacteria > Stenotrophomonas)
Projected from a reference pathway through KEGG orthologs, so not all of it need apply to this organism.
Class: Cellular Processes > Cell motility

Genes:
AXG53_08680: flagellar hook-basal body protein [K02408]
fliF (AXG53_08685): flagellar MS-ring protein [K02409]
AXG53_08690: flagellar motor switch protein FliG [K02410]
AXG53_08695: flagellar assembly protein FliH [K02411]
AXG53_08700: flagellar protein export ATPase FliI [K02412; EC 7.4.2.8]
AXG53_08705: flagellar export protein FliJ [K02413]
AXG53_08710: hypothetical protein [K02414]
AXG53_08715: flagellar basal body protein FliL [K02415]
AXG53_08720: flagellar motor switch protein FliM [K02416]
AXG53_08725: flagellar motor switch protein FliN [K02417]
AXG53_08730: flagellar protein [K02418]
AXG53_08735: flagellar biosynthesis protein flip [K02419]
AXG53_09270: flagellar biogenesis protein [K02420]
AXG53_09275: flagellar biosynthetic protein FliR [K02421]
AXG53_09290: flagellar biosynthesis protein FlhA [K02400]
AXG53_09285: flagellar biosynthetic protein FlhB [K02401]
flgA (AXG53_08525): flagellar biosynthesis protein FlgA [K02386]
flgB (AXG53_08535): flagellar biosynthesis protein FlgB [K02387]
AXG53_08540: flagellar basal-body rod protein FlgC [K02388]
flgD (AXG53_08545): flagellar basal body rod modification protein [K02389]
AXG53_08550: flagellar biosynthesis protein FlgE [K02390]
AXG53_08555: flagellar biosynthesis protein FlgF [K02391]
flgG (AXG53_08560): flagellar basal-body rod protein FlgG [K02392]
flgH (AXG53_08565): flagellar basal body L-ring protein [K02393]
AXG53_08570: flagellar biosynthesis protein FlgI [K02394]
flgJ (AXG53_08575): flagellar biosynthesis protein FlgJ [K02395]
flgK (AXG53_08580): flagellar biosynthesis protein FlgK [K02396]
AXG53_08585: flagellar biosynthesis protein FlgL [K02397]
AXG53_08590: flagellin [K02406]
AXG53_08595: flagellin [K02406]
AXG53_08600: flagellar protein [K02407]
AXG53_08605: flagellar protein FliS [K02422]
AXG53_07210: flagellar motor stator protein MotA [K02556]
motC (AXG53_09325): flagellar motor protein [K02556]
AXG53_07215: flagellar motor protein MotB [K02557]
AXG53_09330: flagellar motor protein MotD [K02557]
AXG53_08520: flagellar biosynthesis anti-sigma factor FlgM [K02398]
AXG53_07415: RNA polymerase subunit sigma-70 [K03086]
AXG53_08635: Fis family transcriptional regulator [K10941]
AXG53_08625: RNA polymerase sigma-54 factor [K03092]
AXG53_12370: RNA polymerase factor sigma-54 [K03092]
fliA (AXG53_09305): flagellar biosynthesis sigma factor [K02405]
